Organism: Alkalispirillum mobile. Proteins placed by automatic annotation (unreviewed entries).

Sub-pathway: glutaryl-CoA from L-lysine
Step 6 of 6: dihydrolipoyllysine-residue succinyltransferase (EC 2.3.1.61). Genes: DFR31_2020 (A0A498BZ09)
  N(6)-[(R)-dihydrolipoyl]-L-lysyl-[protein] + succinyl-CoA = N(6)-[(R)-S(8)-succinyldihydrolipoyl]-L-lysyl-[protein] + CoA [RHEA:15213]

Pathway: L-lysine degradation via saccharopine pathway (amino-acid degradation) in Alkalispirillum mobile.
